Beta-ketoadipate pathway in Pollutimonas subterranea

Class: Aromatic compound metabolism. Proteins placed by automatic annotation (unreviewed entries).

Sub-pathway: 5-oxo-4,5-dihydro-2-furylacetate from catechol
Step 1 of 3: catechol 1,2-dioxygenase (EC 1.13.11.1). Genes: catA (CR159_07840, A0A2N4U5R5)
  catechol + O2 = cis,cis-muconate + 2 H(+) [RHEA:23852]
Step 3 of 3: muconolactone Delta-isomerase (EC 5.3.3.4). Genes: catC (CR159_10540, A0A2N4U4V7)
  (S)-muconolactone = (4,5-dihydro-5-oxofuran-2-yl)-acetate [RHEA:12348]
